Organism: Cellulomonas gilvus ATCC 13127. Proteins placed by automatic annotation (unreviewed entries).

Member: cytochrome-c oxidase (EC 7.1.1.9). Genes: Celgi_1418 (F8A3N4)
  4 Fe(II)-[cytochrome c] + O2 + 8 H(+)(in) = 4 Fe(III)-[cytochrome c] + 2 H2O + 4 H(+)(out) [RHEA:11436]

Pathway: oxidative phosphorylation (energy metabolism) in Cellulomonas gilvus ATCC 13127.
